Oxidative phosphorylation - Borreliella californiensis
KEGG pathway bcaf00190
Organism: Borreliella californiensis (Prokaryotes > Bacteria > Spirochaetota > Borreliella)
Projected from a reference pathway through KEGG orthologs, so not all of it need apply to this organism.
Only part of this genome's gene assignments is listed here.
Class: Metabolism > Energy metabolism

Genes:
QIA17_00990: V-type ATP synthase subunit B [K02118]
